Organism: Fervidobacterium thailandense. Proteins placed by automatic annotation (unreviewed entries).

Member: phosphatidylglycerol--prolipoprotein diacylglyceryl transferase (EC 2.5.1.145). Genes: lgt (A4H02_05975, A0A1E3G299)
  L-cysteinyl-[prolipoprotein] + a 1,2-diacyl-sn-glycero-3-phospho-(1'-sn-glycerol) = an S-1,2-diacyl-sn-glyceryl-L-cysteinyl-[prolipoprotein] + sn-glycerol 1-phosphate + H(+) [RHEA:56712]

Pathway: lipoprotein biosynthesis (diacylglyceryl transfer) (protein modification) in Fervidobacterium thailandense.
